RNA processing > pre-mRNA splicing
Anthoceros agrestis, MapMan bin assignment (PLAZA 5.0)

Identifier: 16.2
Parent bin: RNA processing
Child terms with annotated genes: RNA processing > pre-mRNA splicing > U2-type-intron-specific major spliceosome (50); RNA processing > pre-mRNA splicing > U1/U2/U4/U5-associated Sm accessory ribonucleoprotein complex (8); RNA processing > pre-mRNA splicing > U6-associated LSm accessory ribonucleoprotein complex (9); RNA processing > pre-mRNA splicing > U12-type-intron-specific minor spliceosome (9); RNA processing > pre-mRNA splicing > spliceosome-associated non-snRNP MOS4-associated complex (MAC) (16); RNA processing > pre-mRNA splicing > spliceosome-associated non-snRNP factor activities (13); RNA processing > pre-mRNA splicing > spliceosome assembly and disassembly (14); RNA processing > pre-mRNA splicing > intron-lariat-RNA degrading (1)

RNA processing > pre-mRNA splicing > U2-type-intron-specific major spliceosome (50):
- AagrBONN_evm.TU.Sc2ySwM_262.2
- AagrBONN_evm.TU.Sc2ySwM_228.3498
- AagrBONN_evm.TU.Sc2ySwM_368.1804
- AagrBONN_evm.TU.Sc2ySwM_369.181
- AagrBONN_evm.TU.Sc2ySwM_228.3872
- AagrBONN_evm.TU.Sc2ySwM_228.930
- AagrBONN_evm.TU.Sc2ySwM_344.3364
- AagrBONN_evm.TU.Sc2ySwM_362.189
- AagrBONN_evm.TU.Sc2ySwM_117.2714
- AagrBONN_evm.TU.Sc2ySwM_344.1201
- AagrBONN_evm.TU.Sc2ySwM_368.3392
- AagrBONN_evm.TU.Sc2ySwM_368.987
- AagrBONN_evm.TU.Sc2ySwM_362.441
- AagrBONN_evm.TU.Sc2ySwM_362.2665
- AagrBONN_evm.TU.Sc2ySwM_117.3074
- AagrBONN_evm.TU.Sc2ySwM_362.382
- AagrBONN_evm.TU.Sc2ySwM_368.1454
- AagrBONN_evm.TU.Sc2ySwM_344.4872
- AagrBONN_evm.TU.Sc2ySwM_117.140
- AagrBONN_evm.TU.Sc2ySwM_344.5496
- AagrBONN_evm.TU.Sc2ySwM_117.1154
- AagrBONN_evm.TU.Sc2ySwM_117.1992
- AagrBONN_evm.TU.Sc2ySwM_117.1408
- AagrBONN_evm.TU.Sc2ySwM_228.4029
- AagrBONN_evm.TU.Sc2ySwM_228.4011
- AagrBONN_evm.TU.Sc2ySwM_344.2036
- AagrBONN_evm.TU.Sc2ySwM_117.2709
- AagrBONN_evm.TU.Sc2ySwM_344.2015
- AagrBONN_evm.TU.Sc2ySwM_117.207
- AagrBONN_evm.TU.Sc2ySwM_228.1845
- AagrBONN_evm.TU.Sc2ySwM_368.172
- AagrBONN_evm.TU.Sc2ySwM_344.3345
- AagrBONN_evm.TU.Sc2ySwM_362.2841
- AagrBONN_evm.TU.Sc2ySwM_117.1537
- AagrBONN_evm.TU.Sc2ySwM_344.3466
- AagrBONN_evm.TU.Sc2ySwM_117.2379
- AagrBONN_evm.TU.Sc2ySwM_368.1182
- AagrBONN_evm.TU.Sc2ySwM_368.146
- AagrBONN_evm.TU.Sc2ySwM_368.1862
- AagrBONN_evm.TU.Sc2ySwM_228.3035
- AagrBONN_evm.TU.Sc2ySwM_117.2284
- AagrBONN_evm.TU.Sc2ySwM_340.404
- AagrBONN_evm.TU.Sc2ySwM_117.1742
- AagrBONN_evm.TU.Sc2ySwM_344.4966
- AagrBONN_evm.TU.Sc2ySwM_362.982
- AagrBONN_evm.TU.Sc2ySwM_117.747
- AagrBONN_evm.TU.Sc2ySwM_362.2343
- AagrBONN_evm.TU.Sc2ySwM_344.454
- AagrBONN_evm.TU.Sc2ySwM_117.1592
- AagrBONN_evm.TU.Sc2ySwM_228.4814

RNA processing > pre-mRNA splicing > U1/U2/U4/U5-associated Sm accessory ribonucleoprotein complex (8):
- AagrBONN_evm.TU.Sc2ySwM_117.1376
- AagrBONN_evm.TU.Sc2ySwM_117.2696
- AagrBONN_evm.TU.Sc2ySwM_117.411
- AagrBONN_evm.TU.Sc2ySwM_228.3099
- AagrBONN_evm.TU.Sc2ySwM_228.3104
- AagrBONN_evm.TU.Sc2ySwM_228.5320
- AagrBONN_evm.TU.Sc2ySwM_228.896
- AagrBONN_evm.TU.Sc2ySwM_369.266

RNA processing > pre-mRNA splicing > U6-associated LSm accessory ribonucleoprotein complex (9):
AagrBONN_evm.TU.Sc2ySwM_117.1928, AagrBONN_evm.TU.Sc2ySwM_117.2023, AagrBONN_evm.TU.Sc2ySwM_117.3183, AagrBONN_evm.TU.Sc2ySwM_228.4655, AagrBONN_evm.TU.Sc2ySwM_228.5267, AagrBONN_evm.TU.Sc2ySwM_228.5635, AagrBONN_evm.TU.Sc2ySwM_344.5103, AagrBONN_evm.TU.Sc2ySwM_368.1058, AagrBONN_evm.TU.Sc2ySwM_368.1897

RNA processing > pre-mRNA splicing > U12-type-intron-specific minor spliceosome (9):
AagrBONN_evm.TU.Sc2ySwM_117.3064__3065, AagrBONN_evm.TU.Sc2ySwM_340.241, AagrBONN_evm.TU.Sc2ySwM_344.4993, AagrBONN_evm.TU.Sc2ySwM_228.5426, AagrBONN_evm.TU.Sc2ySwM_117.2831, AagrBONN_evm.TU.Sc2ySwM_344.2578, AagrBONN_evm.TU.Sc2ySwM_368.2693, AagrBONN_evm.TU.Sc2ySwM_362.520, AagrBONN_evm.TU.Sc2ySwM_344.4499

RNA processing > pre-mRNA splicing > spliceosome-associated non-snRNP MOS4-associated complex (MAC) (16):
- AagrBONN_evm.TU.Sc2ySwM_362.2720
- AagrBONN_evm.TU.Sc2ySwM_344.584
- AagrBONN_evm.TU.Sc2ySwM_117.2733
- AagrBONN_evm.TU.Sc2ySwM_228.161
- AagrBONN_evm.TU.Sc2ySwM_117.3835
- AagrBONN_evm.TU.Sc2ySwM_344.1326
- AagrBONN_evm.TU.Sc2ySwM_344.799
- AagrBONN_evm.TU.Sc2ySwM_344.294
- AagrBONN_evm.TU.Sc2ySwM_228.4942
- AagrBONN_evm.TU.Sc2ySwM_344.2039
- AagrBONN_evm.TU.Sc2ySwM_344.1100
- AagrBONN_evm.TU.Sc2ySwM_368.1726
- AagrBONN_evm.TU.Sc2ySwM_368.3249
- AagrBONN_evm.TU.Sc2ySwM_344.1571
- AagrBONN_evm.TU.Sc2ySwM_117.625
- AagrBONN_evm.TU.Sc2ySwM_228.4220

RNA processing > pre-mRNA splicing > spliceosome-associated non-snRNP factor activities (13):
AagrBONN_evm.TU.Sc2ySwM_368.1943, AagrBONN_evm.TU.Sc2ySwM_362.598, AagrBONN_evm.TU.Sc2ySwM_344.1315, AagrBONN_evm.TU.Sc2ySwM_117.2471, AagrBONN_evm.TU.Sc2ySwM_228.4269, AagrBONN_evm.TU.Sc2ySwM_368.574, AagrBONN_evm.TU.Sc2ySwM_344.4798, AagrBONN_evm.TU.Sc2ySwM_362.2873, AagrBONN_evm.TU.Sc2ySwM_368.1606, AagrBONN_evm.TU.Sc2ySwM_368.3317, AagrBONN_evm.TU.Sc2ySwM_369.510, AagrBONN_evm.TU.Sc2ySwM_228.4266, AagrBONN_evm.TU.Sc2ySwM_117.1446

RNA processing > pre-mRNA splicing > spliceosome assembly and disassembly (14):
AagrBONN_evm.TU.Sc2ySwM_117.2413 AagrBONN_evm.TU.Sc2ySwM_228.1282 AagrBONN_evm.TU.Sc2ySwM_228.1698 AagrBONN_evm.TU.Sc2ySwM_228.1787 AagrBONN_evm.TU.Sc2ySwM_228.1831 AagrBONN_evm.TU.Sc2ySwM_228.4147 AagrBONN_evm.TU.Sc2ySwM_228.4663 AagrBONN_evm.TU.Sc2ySwM_340.341 AagrBONN_evm.TU.Sc2ySwM_344.3995 AagrBONN_evm.TU.Sc2ySwM_344.4492 AagrBONN_evm.TU.Sc2ySwM_344.783 AagrBONN_evm.TU.Sc2ySwM_368.435 AagrBONN_evm.TU.Sc2ySwM_368.450 AagrBONN_evm.TU.Sc2ySwM_368.453

RNA processing > pre-mRNA splicing > intron-lariat-RNA degrading (1):
- AagrBONN_evm.TU.Sc2ySwM_369.559
